A KEGG organism pathway
Organism: Myotis brandtii (Brandt's bat) (Eukaryotes > Animals > Mammals > Chiroptera)
The steps and any description are KEGG's general ones. This genome's genes are matched to them by orthology.

Interactions and regulation (reference wiring, genes placed by orthology)
  Key: -> activation, -| inhibition, => induced expression, =| repressed expression, --- binding, -+- dissociation, ..> indirect effect, -/- lost interaction, ... state change.
  EGF -> EGFR; the complex of ERBB2 + EGFR; the complex of EGFR + ERBB3
  the complex of ERBB2 + EGFR -> JAK1/JAK2; SRC; GAB1; PLCG1/PLCG2; SHC1 group (SHC1, SHC2, SHC3, SHC4)
  SRC -> STAT3 (phosphorylation)
  JAK1/JAK2 -> STAT3 (phosphorylation)
  STAT3 --- STAT3
  GAB1 -> PIK3CA group (PIK3CA, PIK3CD, PIK3CB, PIK3R1, PIK3R2, PIK3R3)
  PIK3CA group -> Phosphatidylinositol-3,4,5-trisphosphate
  Phosphatidylinositol-3,4,5-trisphosphate -> AKT1/AKT2/AKT3
  AKT1/AKT2/AKT3 -> MTOR (phosphorylation)
  AKT1/AKT2/AKT3 -| BAD; GSK3B; FOXO3 (phosphorylation)
  FOXO3 => BCL2L11
  MTOR -> RPS6KB2/RPS6KB1 (phosphorylation)
  MTOR -| EIF4EBP1 (phosphorylation)
  RPS6KB2/RPS6KB1 -> RPS6/102259132 [RP-S6e]
  EIF4EBP1 -| EIF4E1B/EIF4E2/EIF4E
  SHC1 group -> GRB2
  GRB2 -> SOS1/SOS2
  SOS1/SOS2 -> HRAS/KRAS/NRAS
  HRAS/KRAS/NRAS -> BRAF/RAF1/ARAF
  BRAF/RAF1/ARAF -> MAP2K1/MAP2K2 (phosphorylation)
  MAP2K1/MAP2K2 -> MAPK1/MAPK3 (phosphorylation)
  MAPK1/MAPK3 -| BCL2L11 (phosphorylation)
  BCL2L11 -> BAX
  BCL2L11 -| BCL2L1; BCL2
  BCL2L1 -| BAX
  BCL2 -| BAX
  PLCG1/PLCG2 -> Diacylglycerol
  Diacylglycerol -> PRKCA/PRKCB/PRKCG
  PRKCA/PRKCB/PRKCG -> BRAF/RAF1/ARAF (indirect effect)
  EGFR -> JAK1/JAK2; SRC; GAB1; PLCG1/PLCG2; SHC1 group
  the complex of EGFR + ERBB3 -> JAK1/JAK2; SRC; GAB1; PLCG1/PLCG2; SHC1 group
  TGFA -> EGFR; the complex of ERBB2 + EGFR; the complex of EGFR + ERBB3
  Gefitinib (JP19/USAN/INN) -| EGFR (missing interaction)
  Erlotinib (INN) -| EGFR (missing interaction)
  NRG1/NRG2 -> the complex of EGFR + ERBB3; the complex of ERBB3 + ERBB2
  the complex of ERBB3 + ERBB2 -> JAK1/JAK2; SRC; GAB1; PLCG1/PLCG2; SHC1 group
  PTEN -| Phosphatidylinositol-3,4,5-trisphosphate (missing interaction)
  HGF -> the complex of MET + ERBB3; MET
  MET -> ERBB3 (phosphorylation)
  MET -> JAK1/JAK2; SRC; GAB1; PLCG1/PLCG2; SHC1 group
  the complex of MET + ERBB3 -> JAK1/JAK2; SRC; GAB1; PLCG1/PLCG2; SHC1 group
  IGF1 -> IGF1R
  IGF1R -> JAK1/JAK2; SRC; GAB1; PLCG1/PLCG2; SHC1 group
  VEGFA -> KDR
  KDR -> JAK1/JAK2; SRC; GAB1; PLCG1/PLCG2; SHC1 group
  PDGFA group (PDGFA, PDGFB, PDGFD, PDGFC) -> PDGFRA/PDGFRB
  PDGFRA/PDGFRB -> JAK1/JAK2; SRC; GAB1; PLCG1/PLCG2; SHC1 group
  NF1 -| HRAS/KRAS/NRAS (missing interaction)
  FGF2 -> FGFR2
  FGFR2 -> JAK1/JAK2; SRC; GAB1; PLCG1/PLCG2; SHC1 group
  GAS6 -> AXL
  AXL -> JAK1/JAK2; SRC; GAB1; PLCG1/PLCG2; SHC1 group
  IL6 -> IL6R
  IL6R -> JAK1/JAK2; SRC; GAB1; PLCG1/PLCG2; SHC1 group

Genes
  PIK3CA (102239669): phosphatidylinositol-4,5-bisphosphate 3-kinase catalytic subunit alpha [K00922; EC 2.7.1.153]
  PIK3CD (102252921): phosphatidylinositol-4,5-bisphosphate 3-kinase catalytic subunit delta [K00922; EC 2.7.1.153]
  PIK3CB (102260487): phosphatidylinositol-4,5-bisphosphate 3-kinase catalytic subunit beta [K00922; EC 2.7.1.153]
  PTEN (102257838): phosphatase and tensin homolog [K01110; EC 3.1.3.16, 3.1.3.48, 3.1.3.67]
  PLCG1 (102248243): phospholipase C gamma 1 [K01116; EC 3.1.4.11]
  BAD (102239479): BCL2 associated agonist of cell death [K02158]
  BAX (106723573): BCL2 associated X, apoptosis regulator [K02159]
  BCL2 (102248597): BCL2, apoptosis regulator [K02161]
  PIK3R1 (102242302): phosphoinositide-3-kinase regulatory subunit 1 [K02649]
  PIK3R2 (102253405): phosphoinositide-3-kinase regulatory subunit 2 [K02649]
  PIK3R3 (102258430): phosphoinositide-3-kinase regulatory subunit 3 [K02649]
  PRKCA (102260557): protein kinase C alpha [K02677; EC 2.7.11.13]
  HRAS (102263667): HRas proto-oncogene, GTPase [K02833]
  RPS6 (102248482): ribosomal protein S6 [K02991]
  102259132: small subunit ribosomal protein S6e [K02991]
  GSK3B (102248758): glycogen synthase kinase 3 beta [K03083; EC 2.7.11.26]
  SOS1 (102252301): SOS Ras/Rac guanine nucleotide exchange factor 1 [K03099]
  SOS2 (102259408): SOS Ras/Rho guanine nucleotide exchange factor 2 [K03099]
  EIF4E1B (102239076): eukaryotic translation initiation factor 4E family member 1B [K03259]
  EIF4E2 (102242528): eukaryotic translation initiation factor 4E family member 2 [K03259]
  EIF4E (102256842): eukaryotic translation initiation factor 4E [K03259]
  EGF (102264252): epidermal growth factor [K04357]
  PDGFA (102253551): platelet derived growth factor subunit A [K04359]
  EGFR (102257758): epidermal growth factor receptor [K04361; EC 2.7.10.1]
  PDGFRA (102255326): platelet derived growth factor receptor alpha [K04363; EC 2.7.10.1]
  GRB2 (102241832): growth factor receptor bound protein 2 [K04364]
  BRAF (102260644): B-Raf proto-oncogene, serine/threonine kinase [K04365; EC 2.7.11.1]
  RAF1 (102254003): Raf-1 proto-oncogene, serine/threonine kinase [K04366; EC 2.7.11.1]
  MAP2K1 (102240696): mitogen-activated protein kinase kinase 1 [K04368; EC 2.7.12.2]
  MAP2K2 (102245571): mitogen-activated protein kinase kinase 2 [K04369; EC 2.7.12.2]
  MAPK1 (102245641): mitogen-activated protein kinase 1 [K04371; EC 2.7.11.24]
  MAPK3 (102255250): mitogen-activated protein kinase 3 [K04371; EC 2.7.11.24]
  JAK2 (102253056): Janus kinase 2 [K04447; EC 2.7.10.2]
  AKT1 (102251050): RAC-alpha serine/threonine-protein kinase [K04456; EC 2.7.11.1]
  AKT2 (102254191): AKT serine/threonine kinase 2 [K04456; EC 2.7.11.1]
  AKT3 (102254864): AKT serine/threonine kinase 3 [K04456; EC 2.7.11.1]
  BCL2L1 (102260460): BCL2 like 1 [K04570]
  RPS6KB2 (102245108): ribosomal protein S6 kinase B2 [K04688; EC 2.7.11.1]
  RPS6KB1 (102253735): ribosomal protein S6 kinase B1 [K04688; EC 2.7.11.1]
  STAT3 (102239853): signal transducer and activator of transcription 3 [K04692]
  IL6R (102242151): interleukin 6 receptor [K05055]
  ERBB2 (102243033): erb-b2 receptor tyrosine kinase 2 [K05083; EC 2.7.10.1]
  ERBB3 (102248465): erb-b2 receptor tyrosine kinase 3 [K05084; EC 2.7.10.1]
  IGF1R (102253516): insulin like growth factor 1 receptor [K05087; EC 2.7.10.1]
  PDGFRB (102241145): platelet derived growth factor receptor beta [K05089; EC 2.7.10.1]
  FGFR2 (102254053): fibroblast growth factor receptor 2 [K05093; EC 2.7.10.1]
  KDR (102256532): kinase insert domain receptor [K05098; EC 2.7.10.1]
  MET (102263347): MET proto-oncogene, receptor tyrosine kinase [K05099; EC 2.7.10.1]
  AXL (102243064): AXL receptor tyrosine kinase [K05115; EC 2.7.10.1]
  IL6 (102243367): interleukin 6 [K05405]
  VEGFA (102254357): vascular endothelial growth factor A [K05448]
  PDGFD (102240259): platelet derived growth factor D [K05450]
  PDGFC (102248385): platelet derived growth factor C [K05450]
  NRG1 (102262878): neuregulin 1 [K05455]
  NRG2 (102263775): neuregulin 2 [K05456]
  IGF1 (102252071): insulin like growth factor 1 [K05459]
  HGF (102259449): hepatocyte growth factor [K05460]
  GAS6 (102260045): growth arrest-specific 6 [K05464]
  SRC (102247553): SRC proto-oncogene, non-receptor tyrosine kinase [K05704; EC 2.7.10.2]
  PLCG2 (102261553): phospholipase C gamma 2 [K05859; EC 3.1.4.11]
  SHC1 (102245916): SHC adaptor protein 1 [K06279]
  MTOR (102241670): mechanistic target of rapamycin [K07203; EC 2.7.11.1]
  EIF4EBP1 (102250463): eukaryotic translation initiation factor 4E binding protein 1 [K07205]
  KRAS (102244940): KRAS proto-oncogene, GTPase [K07827]
  NRAS (102247606): neuroblastoma RAS viral oncogene homolog [K07828]
  NF1 (102238935): neurofibromin 1 [K08052]
  TGFA (102262078): transforming growth factor alpha [K08774]
  ARAF (102241454): A-Raf proto-oncogene, serine/threonine kinase [K08845; EC 2.7.11.1]
  FOXO3 (102246728): forkhead box O3 [K09408]
  GAB1 (102245609): GRB2 associated binding protein 1 [K09593]
  JAK1 (102260801): Janus kinase 1 [K11217; EC 2.7.10.2]
  BCL2L11 (102257135): BCL2 like 11 [K16341]
  PDGFB (102239511): platelet derived growth factor subunit B [K17386]
  SHC2 (102251506): SHC adaptor protein 2 [K17447]
  SHC3 (102245983): SHC adaptor protein 3 [K17448]
  SHC4 (102239285): SHC adaptor protein 4 [K17449]
  FGF2 (102246008): fibroblast growth factor 2 [K18497]
  PRKCB (102243136): protein kinase C beta [K19662; EC 2.7.11.13]
  PRKCG (102249897): protein kinase C gamma [K19663; EC 2.7.11.13]

The pathway described above: EGFR tyrosine kinase inhibitor resistance - Myotis brandtii (Brandt's bat)
KEGG pathway myb01521
Class: Human Diseases > Drug resistance: antineoplastic
